Glycerolipid metabolism - Metarhizium brunneum
KEGG pathway mbrn00561
Organism: Metarhizium brunneum (Eukaryotes > Fungi > Ascomycetes > Sordariomycetes)
Projected from a reference pathway through KEGG orthologs, so not all of it need apply to this organism.
Class: Metabolism > Lipid metabolism

[Triacylglycerol biosynthesis (module M00089, complete in this genome)]
1. sn-Glycerol 3-phosphate => 1-Acyl-sn-glycerol 3-phosphate. sn-Glycerol 3-phosphate + Acyl-CoA <=> 1-Acyl-sn-glycerol 3-phosphate + CoA (R00851, EC 2.3.1.15). Catalysed by glycerol-3-phosphate O-acyltransferase / dihydroxyacetone phosphate acyltransferase: G6M90_00g038140 (26239736).
2. 1-Acyl-sn-glycerol 3-phosphate => Phosphatidate. Phosphatidate + CoA <=> 1-Acyl-sn-glycerol 3-phosphate + Acyl-CoA (R02241, EC 2.3.1.51). Catalysed by lysophosphatidate acyltransferase: G6M90_00g016010 (26238372); lysophospholipid acyltransferase: ale1 (26242782); TAG lipase / steryl ester hydrolase / phospholipase A2 / LPA acyltransferase: TGL5 (26246467); 1-acylglycerol-3-phosphate O-acyltransferase: G6M90_00g045480 (90967707).
3. Phosphatidate => 1,2-Diacyl-sn-glycerol. Phosphatidate + H2O <=> 1,2-Diacyl-sn-glycerol + Orthophosphate (R02239, EC 3.1.3.4). Catalysed by phosphatidate phosphatase LPIN: ned1 (26242905); diacylglycerol diphosphate phosphatase / phosphatidate phosphatase: DPP1 (26239483).
4. 1,2-Diacyl-sn-glycerol => Triacylglycerol. Triacylglycerol + CoA <=> 1,2-Diacyl-sn-glycerol + Acyl-CoA (R02251, EC 2.3.1.20). Catalysed by diacylglycerol O-acyltransferase 1: dgat1 (26238139).

[Acylglycerol degradation (module M00098, complete in this genome)]
1. Triacylglycerol => 1,2-Diacyl-sn-glycerol. Triacylglycerol + H2O <=> 1,2-Diacyl-sn-glycerol + Fatty acid (R02250, EC 3.1.1.3). Catalysed by triacylglycerol lipase: TGL2 (26245710); TAG lipase / steryl ester hydrolase / phospholipase A2 / LPA acyltransferase: TGL5; lipase ATG15: G6M90_00g057090 (26242707).
2. 1,2-Diacyl-sn-glycerol => 1-Acylglycerol. 1,2-Diacyl-sn-glycerol + H2O <=> 1-Acylglycerol + Fatty acid (R02687, EC 3.1.1.3). Catalysed by triacylglycerol lipase: TGL2; TAG lipase / steryl ester hydrolase / phospholipase A2 / LPA acyltransferase: TGL5; lipase ATG15: G6M90_00g057090.
3. 1-Acylglycerol => Glycerol. 1-Acylglycerol + H2O <=> Glycerol + Fatty acid (R01351, EC 3.1.1.23). Catalysed by acylglycerol lipase: G6M90_00g088930 (26244737).

[Further reactions]
- sn-Glycerol 3-phosphate => Glycerol. sn-Glycerol 3-phosphate + H2O <=> Glycerol + Orthophosphate (R00841, EC 3.1.3.21). Catalysed by glycerol-1-phosphatase: GPP2 (26240411).
- Glycerol => sn-Glycerol 3-phosphate. ATP + Glycerol <=> ADP + sn-Glycerol 3-phosphate (R00847, EC 2.7.1.30). Catalysed by glycerol kinase: glpK1 (26239729), Gk (26241391).
- 1-Acylglycerol => 1,2-Diacyl-sn-glycerol. Acyl-CoA + 1-Acylglycerol <=> CoA + 1,2-Diacyl-sn-glycerol (R03755, EC 2.3.1.22). Catalysed by 2-acylglycerol O-acyltransferase 2: DGAT2A (26243262).
- Digalactosyl-diacylglycerol => 1,2-Diacyl-3-beta-D-galactosyl-sn-glycerol. Digalactosyl-diacylglycerol + H2O <=> 1,2-Diacyl-3-beta-D-galactosyl-sn-glycerol + D-Galactose (R04470, EC 3.2.1.22). Catalysed by alpha-galactosidase: G6M90_00g046780 (26242143), agl2 (26242275), agl3 (26243381), aglA (26246960).
- 1,2-Diacyl-sn-glycerol => Triacylglycerol. Phospholipid + 1,2-Diacyl-sn-glycerol <=> Lysophospholipid + Triacylglycerol (R05333, EC 2.3.1.158). Catalysed by phospholipid:diacylglycerol acyltransferase: plh1 (26240179).
- 1-Acylglycerol => 1,2-Diacyl-sn-glycerol. 2,3-Dehydroacyl-CoA + 1-Acylglycerol <=> CoA + 1,2-Diacyl-sn-glycerol (R03756, EC 2.3.1.22). Catalysed by 2-acylglycerol O-acyltransferase 2: DGAT2A.
- Glycerone => Glycerone phosphate. ATP + Glycerone <=> ADP + Glycerone phosphate (R01011, EC 2.7.1.29). Catalysed by triose/dihydroxyacetone kinase / FAD-AMP lyase (cyclizing): DAK (26238890), dak1 (26245064).
- D-Glyceraldehyde <=> D-Glycerate. D-Glyceraldehyde + NAD+ + H2O <=> D-Glycerate + NADH + H+ (R01752, EC 1.2.1.3). Catalysed by aldehyde dehydrogenase (NAD+): ALTA10_0 (26238360), G6M90_00g073670 (26241731), ALDH (26241987), CLAH10 (26244104), citD (26245844), ALTA10_3 (26246478), ALTA10_1 (26246564), ALDH (26247599).
- D-Glycerate => 3-Phospho-D-glycerate. ATP + D-Glycerate <=> ADP + 3-Phospho-D-glycerate (R01514, EC 2.7.1.31). Catalysed by D-glycerate 3-kinase: G6M90_00g024940 (26237531).
- D-Glycerate => 2-Phospho-D-glycerate. D-Glycerate + ATP <=> 2-Phospho-D-glycerate + ADP (R08572, EC 2.7.1.165). Catalysed by glycerate 2-kinase: glxK (26243623).
- Glycerol <=> D-Glyceraldehyde. Glycerol + NADP+ <=> D-Glyceraldehyde + NADPH + H+ (R01041, EC 1.1.1.2). Catalysed by alcohol dehydrogenase (NADP+): ADH6_0 (26238304), ADH6_3 (26243390), ADH6_1 (26244031), ADH6_2 (26247756).

[Modules complete in this genome]
- Acylglycerol degradation (M00098)
- Triacylglycerol biosynthesis (M00089)
